Organism: Stenotrophomonas chelatiphaga. Proteins placed by automatic annotation (unreviewed entries).

Sub-pathway: isopentenyl diphosphate from 1-deoxy-D-xylulose 5-phosphate
Step 1 of 6: 1-deoxy-D-xylulose-5-phosphate reductoisomerase (EC 1.1.1.267). Genes: dxr (ABB28_06470, A0A0R0DC21)
  2-C-methyl-D-erythritol 4-phosphate + NADP(+) = 1-deoxy-D-xylulose 5-phosphate + NADPH + H(+) [RHEA:13717]
Step 2 of 6: 2-C-methyl-D-erythritol 4-phosphate cytidylyltransferase (EC 2.7.7.60). Genes: ispD (ABB28_09125, A0A0R0D6K0)
  2-C-methyl-D-erythritol 4-phosphate + CTP + H(+) = 4-CDP-2-C-methyl-D-erythritol + diphosphate [RHEA:13429]
Step 3 of 6: 4-(cytidine 5'-diphospho)-2-C-methyl-D-erythritol kinase (EC 2.7.1.148). Genes: ispE (ABB28_08030, A0A0R0D746)
  4-CDP-2-C-methyl-D-erythritol + ATP = 4-CDP-2-C-methyl-D-erythritol 2-phosphate + ADP + H(+) [RHEA:18437]
Step 4 of 6: 2-C-methyl-D-erythritol 2,4-cyclodiphosphate synthase (EC 4.6.1.12). Genes: ispF (ABB28_09130, A0A0R0D9M3)
  4-CDP-2-C-methyl-D-erythritol 2-phosphate = 2-C-methyl-D-erythritol 2,4-cyclic diphosphate + CMP [RHEA:23864]
Step 5 of 6: (E)-4-hydroxy-3-methylbut-2-enyl-diphosphate synthase (flavodoxin) (EC 1.17.7.3). Genes: ispG (ABB28_08170, A0A0R0CYE1)
  (2E)-4-hydroxy-3-methylbut-2-enyl diphosphate + oxidized [flavodoxin] + H2O + 2 H(+) = 2-C-methyl-D-erythritol 2,4-cyclic diphosphate + reduced [flavodoxin] [RHEA:43604]
Step 6 of 6: 4-hydroxy-3-methylbut-2-enyl diphosphate reductase (EC 1.17.7.4). Genes: ispH (ABB28_14420, A0A0R0CRA7)
  dimethylallyl diphosphate + 2 oxidized [2Fe-2S]-[ferredoxin] + H2O = (2E)-4-hydroxy-3-methylbut-2-enyl diphosphate + 2 reduced [2Fe-2S]-[ferredoxin] + 2 H(+) [RHEA:24825]
  isopentenyl diphosphate + 2 oxidized [2Fe-2S]-[ferredoxin] + H2O = (2E)-4-hydroxy-3-methylbut-2-enyl diphosphate + 2 reduced [2Fe-2S]-[ferredoxin] + 2 H(+) [RHEA:24488]

Pathway: isopentenyl diphosphate biosynthesis via DXP pathway (isoprenoid biosynthesis) in Stenotrophomonas chelatiphaga.
